L-valine degradation in Limosa lapponica baueri

Class: Amino-acid degradation. Proteins placed by automatic annotation (unreviewed entries).

Member: 3-hydroxyisobutyrate dehydrogenase (EC 1.1.1.31). Genes: llap_9914 (A0A2I0U181)
  3-hydroxy-2-methylpropanoate + NAD(+) = 2-methyl-3-oxopropanoate + NADH + H(+) [RHEA:17681]
Member: 3-hydroxyisobutyryl-CoA hydrolase (EC 3.1.2.4). Genes: llap_11715 (A0A2I0TW95)
  3-hydroxy-2-methylpropanoyl-CoA + H2O = 3-hydroxy-2-methylpropanoate + CoA + H(+) [RHEA:20888]
